Pathway: Amoebiasis - Cercocebus atys (sooty mangabey)
KEGG pathway caty05146
Organism: Cercocebus atys (sooty mangabey) (Eukaryotes > Animals > Mammals > Primates)
The steps and any description are KEGG's general ones. This genome's genes are matched to them by orthology.
Class: Human Diseases > Infectious disease: parasitic

## Interactions and regulation (reference wiring, genes placed by orthology)
- HSPB1 indirectly inhibits NFKB1/RELA.
- GNAQ group (GNAQ, GNA11, GNA14, GNA15) indirectly activates PLCB2 group (PLCB2, PLCB3, PLCB4, PLCB1).
- PLCB2 group activates PRKCA/PRKCB/PRKCG via Diacylglycerol.
- GNAL/105585318 [GNAS]/105585319 [GNAS] indirectly activates ADCY1.
- IL1B activates IL1R1/IL1R2.
- IL1R1/IL1R2 indirectly activates NFKB1/RELA.
- The complex of CD14 + TLR2/TLR4 indirectly activates NFKB1/RELA.
- ITGB2/ITGAM activates PIK3R2 group (PIK3R2, PIK3R3, PIK3R1, PIK3CD, PIK3CB, PIK3CA).
- PIK3R2 group indirectly activates Hydrogen peroxide.
- PRDX1/105600321 [PRDX1] inhibits Hydrogen peroxide.
- SERPINB13 group (SERPINB13, SERPINB10, SERPINB9, SERPINB6, 105590013 [SERPINB], 105590019 [SERPINB]) inhibits CTSG.

## Genes
- PIK3CD (105580892): phosphatidylinositol 4,5-bisphosphate 3-kinase catalytic subunit delta isoform isoform X1 [K00922; EC 2.7.1.153]
- PIK3CB (105586383): phosphatidylinositol 4,5-bisphosphate 3-kinase catalytic subunit beta isoform isoform X1 [K00922; EC 2.7.1.153]
- PIK3CA (105597716): LOW QUALITY PROTEIN: phosphatidylinositol 4,5-bisphosphate 3-kinase catalytic subunit alpha isoform [K00922; EC 2.7.1.153]
- CTSG (105600217): cathepsin G [K01319; EC 3.4.21.20]
- ARG2 (105582865): arginase-2, mitochondrial [K01476; EC 3.5.3.1]
- ARG1 (105600460): arginase-1 [K01476; EC 3.5.3.1]
- 105593734: LOW QUALITY PROTEIN: caspase-3-like [K02187; EC 3.4.22.56]
- CASP3 (105597738): caspase-3 [K02187; EC 3.4.22.56]
- NFKB1 (105571369): nuclear factor NF-kappa-B p105 subunit isoform X1 [K02580]
- PIK3R2 (105571321): phosphatidylinositol 3-kinase regulatory subunit beta [K02649]
- PIK3R3 (105594576): phosphatidylinositol 3-kinase regulatory subunit gamma isoform X1 [K02649]
- PIK3R1 (105599262): phosphatidylinositol 3-kinase regulatory subunit alpha isoform X1 [K02649]
- PRKCA (105599331): protein kinase C alpha type isoform X1 [K02677; EC 2.7.11.13]
- TNF (105573465): tumor necrosis factor [K03156]
- C8A (105595981): complement component C8 alpha chain [K03997]
- C8B (105595979): complement component C8 beta chain isoform X1 [K03998]
- C8G (105580594): complement component C8 gamma chain [K03999]
- C9 (105583454): complement component C9 [K04000]
- PRKACG (105584148): cAMP-dependent protein kinase catalytic subunit gamma [K04345; EC 2.7.11.11]
- PRKACB (105593561): cAMP-dependent protein kinase catalytic subunit beta isoform X1 [K04345; EC 2.7.11.11]
- PRKACA (105601580): cAMP-dependent protein kinase catalytic subunit alpha [K04345; EC 2.7.11.11]
- IL1R1 (105583647): interleukin-1 receptor type 1 [K04386]
- IL1R2 (105583644): interleukin-1 receptor type 2 isoform X1 [K04387]
- CD14 (105599891): monocyte differentiation antigen CD14 [K04391]
- HSPB1 (105593379): heat shock protein beta-1 [K04455]
- IL1B (105591123): interleukin-1 beta [K04519]
- 105585318: guanine nucleotide-binding protein G(s) subunit alpha [K04632]
- 105585319: guanine nucleotide-binding protein G(s) subunit alpha [K04632]
- GNAL (105579393): LOW QUALITY PROTEIN: guanine nucleotide-binding protein G(olf) subunit alpha [K04633]
- GNAQ (105584209): guanine nucleotide-binding protein G(q) subunit alpha [K04634]
- GNA11 (105591769): guanine nucleotide-binding protein subunit alpha-11 [K04635]
- GNA14 (105584208): guanine nucleotide-binding protein subunit alpha-14 [K04636]
- GNA15 (105591770): guanine nucleotide-binding protein subunit alpha-15 [K04637]
- IFNG (105600509): interferon gamma [K04687]
- RELA (105577432): transcription factor p65 isoform X1 [K04735]
- IL6 (105595383): interleukin-6 isoform X1 [K05405]
- IL12A (105598171): interleukin-12 subunit alpha [K05406]
- IL12B (105581574): interleukin-12 subunit beta [K05425]
- CSF2 (105599730): granulocyte-macrophage colony-stimulating factor [K05427]
- IL10 (105576723): interleukin-10 [K05443]
- CXCL2 (105576876): C-X-C motif chemokine 2 [K05505]
- 105576880: C-X-C motif chemokine 1/2/3 [K05505]
- CXCL1 (105596235): growth-regulated alpha protein [K05505]
- 105596237: C-X-C motif chemokine 1/2/3 [K05505]
- 105596241: C-X-C motif chemokine 1/2/3 [K05505]
- LAMC1 (105580281): LOW QUALITY PROTEIN: laminin subunit gamma-1 [K05635]
- LAMB1 (105583134): laminin subunit beta-1 isoform X1 [K05636]
- LAMA1 (105579298): laminin subunit alpha-1 isoform X1 [K05637]
- LAMA2 (105600471): LOW QUALITY PROTEIN: laminin subunit alpha-2 [K05637]
- ACTN1 (105582877): alpha-actinin-1 isoform X1 [K05699]
- ACTN4 (105594457): alpha-actinin-4 isoform X1 [K05699]
- VCL (105597348): vinculin isoform X1 [K05700]
- FN1 (105580156): fibronectin isoform X1 [K05717]
- PTK2 (105581292): focal adhesion kinase 1 [K05725; EC 2.7.10.2]
- PLCB2 (105574260): 1-phosphatidylinositol 4,5-bisphosphate phosphodiesterase beta-2 [K05858; EC 3.1.4.11]
- PLCB3 (105577494): 1-phosphatidylinositol 4,5-bisphosphate phosphodiesterase beta-3 isoform X1 [K05858; EC 3.1.4.11]
- PLCB4 (105582089): 1-phosphatidylinositol 4,5-bisphosphate phosphodiesterase beta-4 isoform X1 [K05858; EC 3.1.4.11]
- PLCB1 (105582092): 1-phosphatidylinositol 4,5-bisphosphate phosphodiesterase beta-1 [K05858; EC 3.1.4.11]
- COL1A1 (105579443): collagen alpha-1(I) chain isoform X1 [K06236]
- COL1A2 (105592183): collagen alpha-2(I) chain [K06236]
- COL4A6 (105572413): collagen alpha-6(IV) chain isoform X1 [K06237]
- COL4A2 (105584909): collagen alpha-2(IV) chain [K06237]
- COL4A1 (105584910): collagen alpha-1(IV) chain [K06237]
- COL4A4 (105586970): collagen alpha-4(IV) chain isoform X1 [K06237]
- COL4A3 (105586971): collagen alpha-3(IV) chain [K06237]
- COL4A5 (105598464): collagen alpha-5(IV) chain isoform X1 [K06237]
- LAMA3 (105583909): laminin subunit alpha-3 isoform X1 [K06240]
- LAMA5 (105592376): laminin subunit alpha-5 [K06240]
- LAMA4 (105581392): laminin subunit alpha-4 [K06241]
- LAMB2 (105573682): laminin subunit beta-2 [K06243]
- LAMB3 (105577076): laminin subunit beta-3 isoform X1 [K06244]
- LAMB4 (105583130): laminin subunit beta-4 isoform X1 [K06245]
- LAMC2 (105580283): laminin subunit gamma-2 [K06246]
- LAMC3 (105576169): laminin subunit gamma-3 [K06247]
- 105601221: T-cell surface glycoprotein CD1a-like [K06448]
- ITGAM (105599606): integrin alpha-M isoform X1 [K06461]
- ITGB2 (105575545): integrin beta-2 isoform X1 [K06464]
- 105574042: immunoglobulin heavy chain [K06856]
- 105574050: immunoglobulin heavy chain [K06856]
- 105574052: immunoglobulin heavy chain [K06856]
- 105574060: immunoglobulin heavy chain [K06856]
- 105574071: immunoglobulin heavy chain [K06856]
- 105574077: immunoglobulin heavy chain [K06856]
- 105574081: immunoglobulin heavy chain [K06856]
- 105574082: immunoglobulin heavy chain [K06856]
- 105574084: immunoglobulin heavy chain [K06856]
- 105575920: immunoglobulin heavy chain [K06856]
- 105575923: immunoglobulin heavy chain [K06856]
- 105575925: immunoglobulin heavy chain [K06856]
- 105576625: immunoglobulin heavy chain [K06856]
- 105576626: immunoglobulin heavy chain [K06856]
- 105577130: immunoglobulin heavy chain [K06856]
- 105577139: immunoglobulin heavy chain [K06856]
- 105577141: immunoglobulin heavy chain [K06856]
- 105577142: immunoglobulin heavy chain [K06856]
- 105577143: immunoglobulin heavy chain [K06856]
- 105577144: immunoglobulin heavy chain [K06856]
- 105577151: immunoglobulin heavy chain [K06856]
- 105594283: immunoglobulin heavy chain [K06856]
- RAB5A (105578300): ras-related protein Rab-5A [K07887]
- 105578386: Ras-related protein Rab-5B [K07888]
- RAB5B (105587349): ras-related protein Rab-5B [K07888]
- RAB5C (105579663): ras-related protein Rab-5C [K07889]
- RAB7A (105585865): ras-related protein Rab-7a [K07897; EC 3.6.5.2]
- RAB7B (105576541): ras-related protein Rab-7b isoform X1 [K07898]
- ADCY1 (105588320): adenylate cyclase type 1 [K08041; EC 4.6.1.1]
- CXCL8 (105596231): interleukin-8 [K10030]
- TLR2 (105580685): toll-like receptor 2 [K10159]
- TLR4 (105600415): toll-like receptor 4 isoform X1 [K10160]
- MUC2 (105577232): mucin-2 [K10955]
- NOS2 (105591502): nitric oxide synthase, inducible isoform X1 [K13241; EC 1.14.13.39]
- PRDX1 (105594588): peroxiredoxin-1 [K13279; EC 1.11.1.24]
- 105600321: peroxiredoxin-1-like [K13279; EC 1.11.1.24]
- TGFB1 (105598017): transforming growth factor beta-1 isoform X1 [K13375]
- TGFB2 (105577004): transforming growth factor beta-2 isoform X1 [K13376]
- TGFB3 (105590879): transforming growth factor beta-3 [K13377]
- SERPINB13 (105590010): serpin B13 [K13963]
- 105590013: serpin B3 [K13963]
- SERPINB10 (105590017): serpin B10 [K13963]
- 105590019: serpin B6-like isoform X1 [K13963]
- SERPINB9 (105596423): serpin B9 isoform X1 [K13963]
- SERPINB6 (105596424): serpin B6 isoform X1 [K13963]
- PRKCB (105586076): protein kinase C beta type isoform X1 [K19662; EC 2.7.11.13]
- PRKCG (105595654): protein kinase C gamma type [K19663; EC 2.7.11.13]
- COL3A1 (105579932): collagen type III alpha [K19720]
